Alanine, aspartate and glutamate metabolism in unclassified Sutterella (metagenomic species pangenome msp_0749)
Subsystem of Gut microbiome atlas model msp_0749, a genome-scale metabolic model of unclassified Sutterella (metagenomic species pangenome msp_0749). It holds 15 reactions.
The model file names no subsystems; reactions are grouped by the subsystem or pathway that their identifiers have in BiGG, VMH, KEGG or MetaCyc, so a group may be only a fragment of its pathway.

1. L-Glutamate:NADP+ oxidoreductase (deaminating), EC 1.4.1.3, 1.4.1.4
   NADPH + NH3 + 2-Oxoglutarate + H+ => H2O + NADP + L-Glutamate  (cytosol)

2. L-Glutamate:ammonia ligase (ADP-forming), EC 6.3.1.2
   ATP + NH3 + L-Glutamate => ADP + Phosphate + L-Glutamine + H+  (cytosol)

3. L-Glutamate:NADP+ oxidoreductase (transaminating), EC 1.4.1.13
   NADPH + 2-Oxoglutarate + L-Glutamine + H+ => NADP + 2 L-Glutamate  (cytosol)

4. 4-Aminobutanoate:2-oxoglutarate aminotransferase, EC 2.6.1.19
   2-Oxoglutarate + GABA <=> L-Glutamate + 4-Oxobutanoate  (cytosol)

5. Succinate-semialdehyde:NAD+ oxidoreductase, EC 1.2.1.16, 1.2.1.24
   H2O + NAD + 4-Oxobutanoate => NADH + Succinate + 2 H+  (cytosol)

6. Succinate-semialdehyde:NADP+ oxidoreductase, EC 1.2.1.16
   H2O + NADP + 4-Oxobutanoate => NADPH + Succinate + 2 H+  (cytosol)

7. L-Glutamine amidohydrolase, EC 3.5.1.2, 3.5.1.38, 6.3.5.5
   H2O + L-Glutamine => NH3 + L-Glutamate  (cytosol)

8. L-aspartate:L-glutamine amido-ligase (AMP-forming), EC 6.3.5.4
   H2O + ATP + L-Aspartate + L-Glutamine => PPi + AMP + L-Glutamate + L-Asparagine  (cytosol)

9. L-Asparagine amidohydrolase, EC 3.5.1.1, 3.5.1.38
   H2O + L-Asparagine => NH3 + L-Aspartate  (cytosol)

10. L-Aspartate 4-carboxy-lyase, EC 4.1.1.12
   L-Aspartate + H+ => CO2 + L-Alanine  (cytosol)

11. L-Aspartate ammonia-lyase, EC 3.5.1.38, 4.3.1.1
   L-Aspartate => NH3 + Fumarate  (cytosol)

12. L-Aspartate racemase, EC 5.1.1.13
   L-Aspartate <=> D-Aspartate  (cytosol)

13. L-Citrulline:L-aspartate ligase (AMP-forming), EC 6.3.4.5
   ATP + L-Aspartate + Citrulline <=> PPi + AMP + L-Argininosuccinate  (cytosol)

14. N-(L-Argininosuccinate) arginie-lyase, EC 4.3.2.1
   L-Argininosuccinate => L-Arginine + Fumarate  (cytosol)

15. L-Glutamine:D-fructose-6-phosphate aminotransferase (hexose, EC 2.6.1.16
   L-Glutamine + D-fructose-6-phosphate => L-Glutamate + D-Glucosamine phosphate  (cytosol)